A KEGG organism pathway
Organism: Thermus brevis PS18
The steps and any description are KEGG's general ones. This genome's genes are matched to them by orthology.
Only part of this genome's gene assignments is listed here.

Reaction sequence 1 (genes listed for only part of it)
1) Glycine + Lipoylprotein => [Protein]-S8-aminomethyldihydrolipoyllysine + CO2. Reaction R03425.
2) [Protein]-S8-aminomethyldihydrolipoyllysine + Tetrahydrofolate <=> Dihydrolipoylprotein + 5,10-Methylenetetrahydrofolate + Ammonia (R04125, EC 2.1.2.10). Catalysed by glycine cleavage system T protein (aminomethyltransferase): gcvT (KQ693_06335).
3) Dihydrolipoylprotein => Lipoylprotein. Dihydrolipoylprotein + NAD+ <=> Lipoylprotein + NADH + H+ (R03815, EC 1.8.1.4). Catalysed by dihydrolipoyl dehydrogenase: lpdA (KQ693_03770), lpdA (KQ693_03935).
4) From the substrate of step 2: Glycine + Tetrahydrofolate => Ammonia + 5,10-Methylenetetrahydrofolate. Glycine + Tetrahydrofolate + NAD+ <=> 5,10-Methylenetetrahydrofolate + Ammonia + CO2 + NADH + H+ (R01221, EC 1.4.1.27). Catalysed by dihydrolipoyl dehydrogenase: lpdA; glycine cleavage system T protein (aminomethyltransferase): gcvT.

Further reactions
* L-Homoserine => O-Phospho-L-homoserine. ATP + L-Homoserine <=> ADP + O-Phospho-L-homoserine (R01771, EC 2.7.1.39). Catalysed by homoserine kinase: thrB (KQ693_00305).
* 2-Phospho-D-glycerate <=> 3-Phospho-D-glycerate (R01518, EC 5.4.2.12). Catalysed by 2,3-bisphosphoglycerate-independent phosphoglycerate mutase: KQ693_12660.

The pathway described above: Glycine, serine and threonine metabolism - Thermus brevis PS18
KEGG pathway tbf00260
Class: Metabolism > Amino acid metabolism
